# Tyrosine metabolism - Phaeobacter porticola
KEGG pathway php00350
Organism: Phaeobacter porticola (Prokaryotes > Bacteria > Alphaproteobacteria > Phaeobacter)
Genes are placed on KEGG's reference pathway by orthology. The organism may not use every step.
Class: Metabolism > Amino acid metabolism

Tyrosine degradation, tyrosine => homogentisate (module M00044, partly present):
Step 1: L-Tyrosine <=> 3-(4-Hydroxyphenyl)pyruvate. L-Tyrosine + 2-Oxoglutarate <=> 3-(4-Hydroxyphenyl)pyruvate + L-Glutamate (R00734, EC 2.6.1.1, 2.6.1.9). Catalysed by aspartate aminotransferase: aatA_1 (PhaeoP97_02090), aatA_2 (PhaeoP97_04063); aspartate aminotransferase: tyrB (PhaeoP97_00564); histidinol-phosphate aminotransferase: PhaeoP97_02265, hisC (PhaeoP97_02394).
Step 2: 3-(4-Hydroxyphenyl)pyruvate => Homogentisate. 3-(4-Hydroxyphenyl)pyruvate + Oxygen <=> Homogentisate + CO2 (R02521, EC 1.13.11.27). Catalysed by 4-hydroxyphenylpyruvate dioxygenase: hpd (PhaeoP97_02430).
Step 3: Homogentisate => 4-Maleylacetoacetate. Homogentisate + Oxygen <=> 4-Maleylacetoacetate (R02519, EC 1.13.11.5). Catalysed by homogentisate 1,2-dioxygenase: hmgA (PhaeoP97_00274).
Step 4: 4-Maleylacetoacetate <=> 4-Fumarylacetoacetate (R03181, EC 5.2.1.2). Catalysed by maleylacetoacetate isomerase: PhaeoP97_00268.
Step 5: 4-Fumarylacetoacetate => Acetoacetate + Fumarate. Acetoacetate + Fumarate <=> 4-Fumarylacetoacetate + H2O (R01364, EC 3.7.1.2). Catalysed by fumarylacetoacetase: fah (PhaeoP97_00273).

Homoprotocatechuate degradation, homoprotocatechuate => 2-oxohept-3-enedioate (module M00533, partly present):
Step 1: 3,4-Dihydroxyphenylacetate <=> 2-Hydroxy-5-carboxymethylmuconate semialdehyde. 3,4-Dihydroxyphenylacetate + Oxygen <=> 2-Hydroxy-5-carboxymethylmuconate semialdehyde (R03303, EC 1.13.11.15). Catalysed by 3,4-dihydroxyphenylacetate 2,3-dioxygenase: hpcB (PhaeoP97_03881).
Step 2: 2-Hydroxy-5-carboxymethylmuconate semialdehyde <=> 5-Carboxymethyl-2-hydroxymuconate. 2-Hydroxy-5-carboxymethylmuconate semialdehyde + NAD+ + H2O <=> 5-Carboxymethyl-2-hydroxymuconate + NADH + H+ (R04418, EC 1.2.1.60). Catalysed by 5-carboxymethyl-2-hydroxymuconic-semialdehyde dehydrogenase: hpcC (PhaeoP97_03882).
Step 3: 5-Carboxymethyl-2-hydroxymuconate <=> 5-Carboxy-2-oxohept-3-enedioate (R04379, EC 5.3.3.10). Catalysed by 5-carboxymethyl-2-hydroxymuconate isomerase: PhaeoP97_03883.
Step 4: 5-Carboxy-2-oxohept-3-enedioate => 2-Hydroxyhepta-2,4-dienedioate. Reaction R04380. No gene is listed for this step.
Step 5: 2-Hydroxyhepta-2,4-dienedioate <=> 2-Oxohept-3-enedioate. Reaction R04134. No gene is listed for this step.

Further reactions:
* 3,4-Dihydroxy-L-phenylalanine => Dopamine. 3,4-Dihydroxy-L-phenylalanine <=> Dopamine + CO2 (R02080, EC 4.1.1.28). Catalysed by aromatic-L-amino-acid/L-tryptophan decarboxylase: PhaeoP97_00144, PhaeoP97_02098, PhaeoP97_03878.
* L-Tyrosine => Tyramine. L-Tyrosine <=> Tyramine + CO2 (R00736, EC 4.1.1.28). Catalysed by aromatic-L-amino-acid/L-tryptophan decarboxylase: PhaeoP97_00144, PhaeoP97_02098, PhaeoP97_03878.
* 3-Fumarylpyruvate => Pyruvate + Fumarate. 3-Fumarylpyruvate + H2O <=> Fumarate + Pyruvate (R01085, EC 3.7.1.20). Catalysed by fumarylpyruvate hydrolase: PhaeoP97_00062.
* 2-Hydroxyhepta-2,4-dienedioate => 2,4-Dihydroxyhept-2-enedioate. 2-Hydroxyhepta-2,4-dienedioate + H2O <=> 2,4-Dihydroxyhept-2-enedioate (R06897, EC 4.2.1.-). Catalysed by 2-oxo-hept-3-ene-1,7-dioate hydratase: hpcG (PhaeoP97_03876).
* 2,4-Dihydroxyhept-2-enedioate => Succinate semialdehyde. Succinate semialdehyde + Pyruvate <=> 2,4-Dihydroxyhept-2-enedioate (R01647, EC 4.1.2.52). Catalysed by 4-hydroxy-2-oxoheptanedioate aldolase: hpcH_1 (PhaeoP97_00143), hpcH_2 (PhaeoP97_03875).
* Succinate semialdehyde => Succinate. Succinate semialdehyde + NAD+ + H2O <=> Succinate + NADH + H+ (R00713, EC 1.2.1.16). Catalysed by succinate-semialdehyde dehydrogenase / glutarate-semialdehyde dehydrogenase: gabD4_1 (PhaeoP97_00539), gabD (PhaeoP97_03607), PhaeoP97_03817, gabD4_2 (PhaeoP97_03851), gabD4_3 (PhaeoP97_03879).
* Succinate semialdehyde => Succinate. Succinate semialdehyde + NADP+ + H2O <=> Succinate + NADPH + H+ (R00714, EC 1.2.1.16, 1.2.1.79). Catalysed by succinate-semialdehyde dehydrogenase / glutarate-semialdehyde dehydrogenase: gabD4_1, gabD, PhaeoP97_03817, gabD4_2, gabD4_3.
* 2-Oxohept-3-enedioate => 2,4-Dihydroxyhept-2-enedioate. 2-Oxohept-3-enedioate + H2O <=> 2,4-Dihydroxyhept-2-enedioate (R04132, EC 4.2.1.-). Catalysed by 2-oxo-hept-3-ene-1,7-dioate hydratase: hpcG.
* 3,4-Dihydroxyphenylethyleneglycol <=> 3,4-Dihydroxymandelaldehyde. 3,4-Dihydroxyphenylethyleneglycol + NAD+ <=> 3,4-Dihydroxymandelaldehyde + NADH + H+ (R04880, EC 1.1.1.1). Catalysed by S-(hydroxymethyl)glutathione dehydrogenase / alcohol dehydrogenase: frmA (PhaeoP97_00193).
